Pathway: Sulfur metabolism - Entomomonas moraniae
KEGG pathway emo00920
Organism: Entomomonas moraniae (Prokaryotes > Bacteria > other Gammaproteobacteria > Entomomonas)
Derived from the reference map by orthology, which does not show that the pathway is active here.
Class: Metabolism > Energy metabolism

## Cysteine biosynthesis, serine => cysteine (module M00021, complete in this genome)
(1) L-Serine => O-Acetyl-L-serine. L-Serine + Acetyl-CoA <=> O-Acetyl-L-serine + CoA (R00586, EC 2.3.1.30). Catalysed by serine O-acetyltransferase: DM558_13770.
(2) O-Acetyl-L-serine + Hydrogen sulfide => L-Cysteine. O-Acetyl-L-serine + Hydrogen sulfide <=> L-Cysteine + Acetate (R00897, EC 2.5.1.47). Catalysed by cysteine synthase: cysK (DM558_08040).

## Assimilatory sulfate reduction, sulfate => H2S (module M00176, partly present)
(1) Sulfate <=> Adenylyl sulfate. ATP + Sulfate <=> Diphosphate + Adenylyl sulfate (R00529, EC 2.7.7.4). Catalysed by bifunctional enzyme CysN/CysC: cysN (DM558_11390); sulfate adenylyltransferase subunit 2: cysD (DM558_11395).
(2) Adenylyl sulfate => 3'-Phosphoadenylyl sulfate. ATP + Adenylyl sulfate <=> ADP + 3'-Phosphoadenylyl sulfate (R00509, EC 2.7.1.25). Catalysed by adenylylsulfate kinase: cysC (DM558_11105); bifunctional enzyme CysN/CysC: cysN.
(3) 3'-Phosphoadenylyl sulfate => Sulfite. Thioredoxin + 3'-Phosphoadenylyl sulfate <=> Thioredoxin disulfide + Sulfite + Adenosine 3',5'-bisphosphate (R02021, EC 1.8.4.8). Catalysed by phosphoadenosine phosphosulfate reductase: DM558_07985.
(4) Sulfite <=> Hydrogen sulfide. Hydrogen sulfide + 3 NADP+ + 3 H2O <=> Sulfite + 3 NADPH + 3 H+ (R00858, EC 1.8.1.2). Catalysed by sulfite reductase (NADPH) hemoprotein beta-component: DM558_15355.

## Further reactions
3'-Phosphoadenylyl sulfate => Adenylyl sulfate. 3'-Phosphoadenylyl sulfate + H2O <=> Adenylyl sulfate + Orthophosphate (R00508, EC 3.1.3.7). Catalysed by 3'(2'), 5'-bisphosphate nucleotidase: cysQ (DM558_13870).
O-Succinyl-L-homoserine + Hydrogen sulfide => Succinate + L-Homocysteine. O-Succinyl-L-homoserine + Hydrogen sulfide <=> L-Homocysteine + Succinate (R01288, EC 2.5.1.-). Catalysed by O-succinylhomoserine sulfhydrylase: DM558_07225.
Thiosulfate => Sulfite. Thiosulfate + Cyanide ion <=> Sulfite + Thiocyanate (R01931, EC 2.8.1.1). Catalysed by thiosulfate/3-mercaptopyruvate sulfurtransferase: DM558_03130, DM558_15320.
L-Homoserine => O-Succinyl-L-homoserine. Succinyl-CoA + L-Homoserine <=> CoA + O-Succinyl-L-homoserine (R01777, EC 2.3.1.46). Catalysed by homoserine O-acetyltransferase/O-succinyltransferase: DM558_07420.
Alkanesulfonate => Sulfite. Alkanesulfonate + Reduced FMN + Oxygen <=> Aldehyde + FMN + Sulfite + H2O (R07210, EC 1.14.14.5). Catalysed by FMN reductase: DM558_12240; alkanesulfonate monooxygenase: ssuD (DM558_12235).
Methanesulfonic acid => Sulfite. Methanesulfonic acid + Reduced FMN + Oxygen <=> FMN + Sulfite + H2O + Formaldehyde (R10206, EC 1.14.14.34, 1.14.14.5). Catalysed by FMN reductase: DM558_12240; alkanesulfonate monooxygenase: ssuD.

## Other genes on the map
DM558_13175: sulfate ABC transporter substrate-binding protein [K02048]
DM558_14705: sulfate ABC transporter substrate-binding protein [K23163]
cysT (DM558_14710): sulfate ABC transporter permease subunit CysT [K02046]
cysW (DM558_14715): sulfate ABC transporter permease subunit CysW [K02047]
DM558_14720: sulfate ABC transporter ATP-binding protein [K02045; EC 7.3.2.3]
DM558_12230: sulfonate ABC transporter substrate-binding protein [K15553]
ssuC (DM558_12225): aliphatic sulfonate ABC transporter permease SsuC [K15554]
DM558_12220: aliphatic sulfonates ABC transporter ATP-binding protein [K15555; EC 7.6.2.14]

## Modules complete in this genome
Cysteine biosynthesis, serine => cysteine (M00021)
